L-valine biosynthesis in Anaerotignum faecicola

Class: Amino-acid biosynthesis. Proteins placed by automatic annotation (unreviewed entries).

Sub-pathway: L-valine from pyruvate
Step 1 of 4: acetolactate synthase (EC 2.2.1.6). Genes: KGMB03357_14450 (A0A401LEA6), ilvB (KGMB03357_14460, A0A401LEG7), KGMB03357_22770 (A0A401LGH0), ilvB-2 (KGMB03357_22760, A0A401LGH6)
  2 pyruvate + H(+) = (2S)-2-acetolactate + CO2 [RHEA:25249]
Step 2 of 4: ketol-acid reductoisomerase (NADP(+)) (EC 1.1.1.86); ketol-acid reductoisomerase [NAD(P)(+)] (EC 1.1.1.383). Genes: ilvC (KGMB03357_14440, A0A401LE28)
  (2R)-2,3-dihydroxy-3-methylbutanoate + NADP(+) = (2S)-2-acetolactate + NADPH + H(+) [RHEA:22068]
  (2R,3R)-2,3-dihydroxy-3-methylpentanoate + NADP(+) = (S)-2-ethyl-2-hydroxy-3-oxobutanoate + NADPH + H(+) [RHEA:13493]
Step 3 of 4: dihydroxy-acid dehydratase (EC 4.2.1.9). Genes: ilvD (KGMB03357_14430, A0A401LE78)
  (2R,3R)-2,3-dihydroxy-3-methylpentanoate = (S)-3-methyl-2-oxopentanoate + H2O [RHEA:27694]
  (2R)-2,3-dihydroxy-3-methylbutanoate = 3-methyl-2-oxobutanoate + H2O [RHEA:24809]
Step 4 of 4: branched-chain-amino-acid transaminase (EC 2.6.1.42). Genes: ilvK (KGMB03357_10880, A0A401LCX7)
  L-isoleucine + 2-oxoglutarate = (S)-3-methyl-2-oxopentanoate + L-glutamate [RHEA:24801]
  L-valine + 2-oxoglutarate = 3-methyl-2-oxobutanoate + L-glutamate [RHEA:24813]
  L-leucine + 2-oxoglutarate = 4-methyl-2-oxopentanoate + L-glutamate [RHEA:18321]
